Alanine, aspartate and glutamate metabolism - Leminorella richardii
KEGG pathway lri00250
Organism: Leminorella richardii (Prokaryotes > Bacteria > Enterobacteria > Leminorella)
Genes are placed on KEGG's reference pathway by orthology. The organism may not use every step.
Class: Metabolism > Amino acid metabolism

## Reactions
* Succinate semialdehyde => Succinate. Succinate semialdehyde + NAD+ + H2O <=> Succinate + NADH + H+ (R00713, EC 1.2.1.16). Catalysed by succinate-semialdehyde dehydrogenase / glutarate-semialdehyde dehydrogenase: gabD (NCTC12151_03456).
* Succinate semialdehyde => Succinate. Succinate semialdehyde + NADP+ + H2O <=> Succinate + NADPH + H+ (R00714, EC 1.2.1.16, 1.2.1.79). Catalysed by succinate-semialdehyde dehydrogenase / glutarate-semialdehyde dehydrogenase: gabD.
* L-Glutamate <=> Ammonia + 2-Oxoglutarate. L-Glutamate + NADP+ + H2O <=> 2-Oxoglutarate + Ammonia + NADPH + H+ (R00248, EC 1.4.1.13, 1.4.1.4). Catalysed by glutamate dehydrogenase (NADP+): gdhA_1 (NCTC12151_00183); glutamate synthase (NADPH) large chain: gltB (NCTC12151_02900); glutamate synthase (NADPH) small chain: gltD_2 (NCTC12151_02901).
* L-Glutamine + 2-Oxoglutarate => L-Glutamate. 2 L-Glutamate + NADP+ <=> L-Glutamine + 2-Oxoglutarate + NADPH + H+ (R00114, EC 1.4.1.13). Catalysed by glutamate synthase (NADPH) large chain: gltB; glutamate synthase (NADPH) small chain: gltD_2.
* L-Glutamate => L-Glutamine. ATP + L-Glutamate + Ammonia <=> ADP + Orthophosphate + L-Glutamine (R00253, EC 6.3.1.2). Catalysed by glutamine synthetase: glnA (NCTC12151_00042).
* L-Glutamine => Ammonia + L-Glutamate. L-Glutamine + H2O <=> L-Glutamate + Ammonia (R00256, EC 6.3.5.5). Catalysed by carbamoyl-phosphate synthase large subunit: carB (NCTC12151_02656); carbamoyl-phosphate synthase small subunit: carA (NCTC12151_02657).
* L-Glutamine => Carbamoyl phosphate. 2 ATP + L-Glutamine + HCO3- + H2O <=> 2 ADP + Orthophosphate + L-Glutamate + Carbamoyl phosphate (R00575, EC 6.3.5.5). Catalysed by carbamoyl-phosphate synthase large subunit: carB; carbamoyl-phosphate synthase small subunit: carA.
* L-Glutamine => D-Glucosamine 6-phosphate. L-Glutamine + D-Fructose 6-phosphate <=> L-Glutamate + D-Glucosamine 6-phosphate (R00768, EC 2.6.1.16). Catalysed by glutamine---fructose-6-phosphate transaminase (isomerizing): glmS (NCTC12151_03648).
* L-Glutamine => 5-Phosphoribosylamine. 5-Phosphoribosylamine + Diphosphate + L-Glutamate <=> L-Glutamine + 5-Phospho-alpha-D-ribose 1-diphosphate + H2O (R01072, EC 2.4.2.14). Catalysed by amidophosphoribosyltransferase: purF (NCTC12151_02320).
* L-Alanine <=> Pyruvate. L-Alanine + 2-Oxoglutarate <=> Pyruvate + L-Glutamate (R00258, EC 2.6.1.2). Catalysed by alanine-synthesizing transaminase: NCTC12151_01242.
* L-Aspartate <=> Oxaloacetate. L-Aspartate + 2-Oxoglutarate <=> Oxaloacetate + L-Glutamate (R00355, EC 2.6.1.1). Catalysed by aspartate aminotransferase: aspC (NCTC12151_01438).
* L-Aspartate => L-Asparagine. ATP + L-Aspartate + Ammonia <=> AMP + Diphosphate + L-Asparagine (R00483, EC 6.3.1.1). Catalysed by aspartate--ammonia ligase: asnA (NCTC12151_03624).
* L-Asparagine => L-Aspartate. L-Asparagine + H2O <=> L-Aspartate + Ammonia (R00485, EC 3.5.1.1). Catalysed by L-asparaginase: ansB (NCTC12151_01417), ansA (NCTC12151_01456); L-asparaginase / beta-aspartyl-peptidase: iaaA (NCTC12151_01052).
* L-Aspartate => Fumarate. L-Aspartate <=> Fumarate + Ammonia (R00490, EC 4.3.1.1). Catalysed by aspartate ammonia-lyase: aspA_1 (NCTC12151_01347), fumC_1 (NCTC12151_01348), aspA_2 (NCTC12151_03181), aspA_3 (NCTC12151_03381).
* L-Aspartate <=> D-Aspartate (R00491, EC 5.1.1.13). Catalysed by aspartate racemase: NCTC12151_01289.
* L-Aspartate <=> L-Asparagine. ATP + L-Aspartate + L-Glutamine + H2O <=> AMP + Diphosphate + L-Asparagine + L-Glutamate (R00578, EC 6.3.5.4). Catalysed by asparagine synthase (glutamine-hydrolysing): asnB (NCTC12151_02221).
* L-Aspartate => N6-(1,2-Dicarboxyethyl)-AMP. GTP + IMP + L-Aspartate <=> GDP + Orthophosphate + N6-(1,2-Dicarboxyethyl)-AMP (R01135, EC 6.3.4.4). Catalysed by adenylosuccinate synthase: purA (NCTC12151_03108).
* N6-(1,2-Dicarboxyethyl)-AMP => Fumarate. N6-(1,2-Dicarboxyethyl)-AMP <=> Fumarate + AMP (R01083, EC 4.3.2.2). Catalysed by adenylosuccinate lyase: purB (NCTC12151_01535).
* L-Aspartate => N-Carbamoyl-L-aspartate. Carbamoyl phosphate + L-Aspartate <=> Orthophosphate + N-Carbamoyl-L-aspartate (R01397, EC 2.1.3.2). Catalysed by aspartate carbamoyltransferase catalytic subunit: pyrB_1 (NCTC12151_00711).
* L-Aspartate => N-(L-Arginino)succinate. ATP + L-Citrulline + L-Aspartate <=> AMP + Diphosphate + N-(L-Arginino)succinate (R01954, EC 6.3.4.5). Catalysed by argininosuccinate synthase: argG (NCTC12151_03400).
* N-(L-Arginino)succinate => Fumarate. N-(L-Arginino)succinate <=> Fumarate + L-Arginine (R01086, EC 4.3.2.1). Catalysed by argininosuccinate lyase: argH_1 (NCTC12151_00118), argH_2 (NCTC12151_00601), argH_3 (NCTC12151_02109).
